One subsystem of EMBL GEMs Nocardioides szechwanensis CGMCC 1 11147, a genome-scale metabolic model of Nocardioides szechwanensis CGMCC 1 11147: 4 reactions.
The model file names no subsystems; reactions are grouped by the subsystem or pathway that their identifiers have in BiGG, VMH, KEGG or MetaCyc, so a group may be only a fragment of its pathway.

reaction | equation | compartment | EC | gene rule | PMID
Galactosyltransferase LPS O antigen biosynthesis | Undecaprenyl phosphate + UDPgalactose → UMP + Undecaprenyl-diphosphate-galactose | cytosol | - | - | -
Rhamnosyl transferase LPS O antigen biosynthesis | DTDP-L-rhamnose + Undecaprenyl-diphosphate-galactose → DTDP + H+ + Undecaprenyl-diphosphate-galactose-rhamnose | cytosol | - | - | -
Mannosyl transferase LPS O antigen biosynthesis | GDP-D-mannose + Undecaprenyl-diphosphate-galactose-rhamnose → GDP + H+ + Undecaprenyl-diphosphate-galactose-rhamnose-mannose | cytosol | - | - | -
Abequosyl transferase LPS O antigen biosynthesis | Undecaprenyl-diphosphate-galactose-rhamnose-mannose + CDP-abequose → CDP + H+ + Undecaprenyl diphosphate galactose-rhamnose-mannose-abequose | cytosol | - | - | -

Subsystem: Lipopolysaccharide Biosynthesis / Recycling